A KEGG organism pathway
Organism: Flavobacterium bizetiae (Prokaryotes > Bacteria > Bacteroidota > Flavobacterium)
The steps and any description are KEGG's general ones. This genome's genes are matched to them by orthology.

[Reactions]
* 1-Acyl-sn-glycerol 3-phosphate => Phosphatidate. Phosphatidate + CoA <=> 1-Acyl-sn-glycerol 3-phosphate + Acyl-CoA (R02241, EC 2.3.1.51). Catalysed by 1-acyl-sn-glycerol-3-phosphate acyltransferase: L0669_04960, L0669_05055.
* Glycerol => sn-Glycerol 3-phosphate. ATP + Glycerol <=> ADP + sn-Glycerol 3-phosphate (R00847, EC 2.7.1.30). Catalysed by glycerol kinase: glpK (L0669_22675).
* 1,2-Diacyl-sn-glycerol => Phosphatidate. ATP + 1,2-Diacyl-sn-glycerol <=> ADP + Phosphatidate (R02240, EC 2.7.1.107). Catalysed by diacylglycerol kinase (ATP): L0669_10745.
* Digalactosyl-diacylglycerol => 1,2-Diacyl-3-beta-D-galactosyl-sn-glycerol. Digalactosyl-diacylglycerol + H2O <=> 1,2-Diacyl-3-beta-D-galactosyl-sn-glycerol + D-Galactose (R04470, EC 3.2.1.22). Catalysed by alpha-galactosidase: L0669_14710, L0669_14720, L0669_15300, L0669_17835, L0669_23015.
* D-Glyceraldehyde <=> D-Glycerate. D-Glyceraldehyde + NAD+ + H2O <=> D-Glycerate + NADH + H+ (R01752, EC 1.2.1.3). Catalysed by aldehyde dehydrogenase (NAD+): L0669_08445, L0669_21380.
* Glycerol <=> D-Glyceraldehyde. Glycerol + NADP+ <=> D-Glyceraldehyde + NADPH + H+ (R01041, EC 1.1.1.2). Catalysed by alcohol dehydrogenase (NADP+): L0669_07525, L0669_14480.

Name of this pathway: Glycerolipid metabolism - Flavobacterium bizetiae
KEGG pathway fbi00561
Class: Metabolism > Lipid metabolism
